MapMan bin: Protein modification > phosphorylation > CK protein kinase superfamily
Species: Oryza sativa ssp. japonica
Database: MapMan bin assignment (PLAZA 5.0)
Identifier: 18.4.4
Parent bin: Protein modification > phosphorylation
Child terms with annotated genes: Protein modification > phosphorylation > CK protein kinase superfamily > protein kinase (CKL) (7); Protein modification > phosphorylation > CK protein kinase superfamily > protein kinase (MLK) (6)

Protein modification > phosphorylation > CK protein kinase superfamily > protein kinase (CKL) (7):
LOC4329020, LOC4348890, LOC4336396, LOC4331096, LOC4339803, LOC4326345, LOC4330018

Protein modification > phosphorylation > CK protein kinase superfamily > protein kinase (MLK) (6):
LOC4342515 LOC4327338 LOC4334396 LOC4324710 LOC4338058 LOC4326170
